Organism: Oropetium thomaeum
Source: MapMan bin assignment (PLAZA 5.0)

Genes assigned to this bin (1):
- Ot_Chr2_g05588

MapMan bin: Cell cycle organisation > mitosis and meiosis > chromosome segregation > centromere assembly and maintenance > chromosome passenger complex (CPC) > component INCENP/WYRD
Identifier: 13.3.2.2.1.2
Parent bin: Cell cycle organisation > mitosis and meiosis > chromosome segregation > centromere assembly and maintenance > chromosome passenger complex (CPC)
